MapMan bin: RNA biosynthesis > RNA polymerase II-dependent transcription
Species: Acer truncatum
Database: MapMan bin assignment (PLAZA 5.0)
Identifier: 15.3
Parent bin: RNA biosynthesis
Child terms with annotated genes: RNA biosynthesis > RNA polymerase II-dependent transcription > RNA polymerase-II assembly and nuclear import (5); RNA biosynthesis > RNA polymerase II-dependent transcription > RNA polymerase-II phosphorylation/dephosphorylation (12); RNA biosynthesis > RNA polymerase II-dependent transcription > transcription initiation (31); RNA biosynthesis > RNA polymerase II-dependent transcription > transcription co-activation (98); RNA biosynthesis > RNA polymerase II-dependent transcription > transcription elongation (23); RNA biosynthesis > RNA polymerase II-dependent transcription > transcription termination (10); RNA biosynthesis > RNA polymerase II-dependent transcription > upstream transcription pausing (1)

RNA biosynthesis > RNA polymerase II-dependent transcription > RNA polymerase-II assembly and nuclear import (5):
Atru.chr12.1601, Atru.chr13.837, Atru.chr2.201, Atru.chr4.3050, Atru.chr6.474

RNA biosynthesis > RNA polymerase II-dependent transcription > RNA polymerase-II phosphorylation/dephosphorylation (12):
Atru.chr10.624, Atru.chr4.3079, Atru.chr8.2221, Atru.chr11.2318, Atru.chr10.1943, Atru.chr12.1117, Atru.chr10.1942, Atru.chr1.193, Atru.chr10.1390, Atru.chr4.51, Atru.chr4.3038, Atru.chr7.97

RNA biosynthesis > RNA polymerase II-dependent transcription > transcription initiation (31):
Atru.chr1.1139, Atru.chr1.2210, Atru.chr1.2461, Atru.chr10.1909, Atru.chr11.619, Atru.chr12.1053, Atru.chr12.1280, Atru.chr12.1289, Atru.chr12.1495, Atru.chr12.721, Atru.chr12.722, Atru.chr12.84, Atru.chr13.1437_Atru.chr13.1438, Atru.chr13.377, Atru.chr13.973, Atru.chr2.1616, Atru.chr2.2945, Atru.chr2.3847, Atru.chr3.1253, Atru.chr3.1254, Atru.chr3.3681, Atru.chr3.3992, Atru.chr4.883, Atru.chr5.1425, Atru.chr7.1163,
Atru.chr9.1458, Atru.chr9.2153, Atru.chr9.2353, Atru.chr9.708, Atru.chr9.941, Atru.chr9.956

RNA biosynthesis > RNA polymerase II-dependent transcription > transcription co-activation (98):
- Atru.chr3.2997
- Atru.chr3.190
- Atru.chr5.2947
- Atru.chr4.2583
- Atru.chr9.699
- Atru.chr7.1979
- Atru.chr8.46
- Atru.chr7.2547
- Atru.chr6.2110
- Atru.chr12.488
- Atru.chr7.1212
- Atru.chr9.2195
- Atru.chr8.1229
- Atru.chr13.809
- Atru.chr9.1943
- Atru.chr2.1343
- Atru.chr3.2095
- Atru.chr2.1244
- Atru.chr5.2407
- Atru.chr1.1386
- Atru.chr3.2807
- Atru.chr1.2324
- Atru.chr5.1041
- Atru.chr2.3560
- Atru.chr1.2482
- Atru.chr6.2567
- Atru.chr8.1574
- Atru.chr7.2638
- Atru.chr5.1358
- Atru.chr3.3790
- Atru.chr6.3379
- Atru.chr2.822
- Atru.chr8.2543
- Atru.chr1.3786
- Atru.chr11.2437
- Atru.chr5.1554
- Atru.chr7.1692
- Atru.chr1.4088
- Atru.chr9.1879
- Atru.chr6.3305
- Atru.chr2.1242
- Atru.chr1.3950
- Atru.chr8.1123
- Atru.chr7.1077
- Atru.chr8.1124
- Atru.chr2.824
- Atru.chr5.497
- Atru.chr11.1210
- Atru.chr12.1021
- Atru.chr6.2434
- Atru.chr11.2315
- Atru.chr9.2196
- Atru.chr4.1644_Atru.chr4.1657
- Atru.chr5.1040
- Atru.chr1.2991
- Atru.chr6.3498
- Atru.chr3.161
- Atru.chr5.1135
- Atru.chr3.3789
- Atru.chr7.2537
- Atru.chr3.789
- Atru.chr1.3997
- Atru.chr3.3258
- Atru.chr7.1642_Atru.chr7.1643
- Atru.chr11.919
- Atru.chr9.2194
- Atru.chr10.2203
- Atru.chr8.1369
- Atru.chr8.1818
- Atru.chr2.825
- Atru.chr11.323
- Atru.chr11.518
- Atru.chr1.3614
- Atru.chr8.1222
- Atru.chr8.478
- Atru.chr12.732
- Atru.chr6.1973
- Atru.chr1.2750
- Atru.chr10.1042
- Atru.chr2.823
- Atru.chr7.1617
- Atru.chr6.592
- Atru.chr3.4142
- Atru.chr11.324
- Atru.chr9.700
- Atru.chr1.3757
- Atru.chr10.1936
- Atru.chr3.1913
- Atru.chr2.3540
- Atru.chr6.1442
- Atru.chr5.3181
- Atru.chr6.1808
- Atru.chr11.1335
- Atru.chr1.3597
- Atru.chr1.2695
- Atru.chr3.3791
- Atru.chr11.1338
- Atru.chr9.749

RNA biosynthesis > RNA polymerase II-dependent transcription > transcription elongation (23):
- Atru.chr1.1380
- Atru.chr9.1011
- Atru.chr5.3471
- Atru.chr11.27
- Atru.chr12.1050
- Atru.chr4.2438
- Atru.chr12.608
- Atru.chr12.198
- Atru.chr13.1704
- Atru.chr1.1685
- Atru.chr7.2377
- Atru.chr11.243
- Atru.chr6.1863
- Atru.chr12.503
- Atru.chr6.1538
- Atru.chr11.31
- Atru.chr12.2297
- Atru.chr7.1693
- Atru.BG.253.p
- Atru.BG.271.p
- Atru.chr1.3523
- Atru.chr9.403
- Atru.chr11.1655

RNA biosynthesis > RNA polymerase II-dependent transcription > transcription termination (10):
- Atru.chr1.2637
- Atru.chr11.1965
- Atru.chr2.857
- Atru.chr3.1773
- Atru.chr4.2225
- Atru.chr4.2226
- Atru.chr5.1705
- Atru.chr7.1218
- Atru.chr7.2393
- Atru.chr8.2425

RNA biosynthesis > RNA polymerase II-dependent transcription > upstream transcription pausing (1):
Atru.chr7.2327
